# Protein homeostasis > ubiquitin-proteasome system > ubiquitin-fold protein conjugation > SUMO conjugation (sumoylation) > SUMO E3 ligase activities > E3 ligase (SIZ1)

Organism: Zostera marina
Source: MapMan bin assignment (PLAZA 5.0)

Genes assigned to this bin (1):
- Zosma02g21490

Identifier: 19.2.2.2.4.1
Parent bin: Protein homeostasis > ubiquitin-proteasome system > ubiquitin-fold protein conjugation > SUMO conjugation (sumoylation) > SUMO E3 ligase activities
